Organism: Durio zibethinus
Source: MapMan bin assignment (PLAZA 5.0)

Genes assigned to this bin (2):
- Duzib084G0089
- Duzib264G1087

MapMan bin: Coenzyme metabolism > coenzyme A biosynthesis > phosphopantetheine adenylyl transferase
Identifier: 7.4.5
Parent bin: Coenzyme metabolism > coenzyme A biosynthesis
